Riboflavin biosynthesis in Duncaniella muris

Class: Cofactor biosynthesis. Proteins placed by automatic annotation (unreviewed entries).

Sub-pathway: 2-hydroxy-3-oxobutyl phosphate from D-ribulose 5-phosphate
Step 1 of 1: 3,4-dihydroxy-2-butanone-4-phosphate synthase (EC 4.1.99.12); GTP cyclohydrolase II (EC 3.5.4.25). Genes: ribBA (C5O23_05035, A0A2V1IPP5)
  D-ribulose 5-phosphate = (2S)-2-hydroxy-3-oxobutyl phosphate + formate + H(+) [RHEA:18457]
  GTP + 4 H2O = 2,5-diamino-6-hydroxy-4-(5-phosphoribosylamino)-pyrimidine + formate + 2 phosphate + 3 H(+) [RHEA:23704]

Sub-pathway: riboflavin from 2-hydroxy-3-oxobutyl phosphate and 5-amino-6-(D-ribitylamino)uracil
Step 1 of 2: 6,7-dimethyl-8-ribityllumazine synthase (EC 2.5.1.78). Genes: ribH (C5O23_05945, A0A2V1INT9)
  (2S)-2-hydroxy-3-oxobutyl phosphate + 5-amino-6-(D-ribitylamino)uracil = 6,7-dimethyl-8-(1-D-ribityl)lumazine + phosphate + 2 H2O + H(+) [RHEA:26152]

Not placed at a step:
Other members. Genes: ribD (C5O23_10320, A0A2V1IJN2)
